# NEK6
Organism: Homo sapiens
Evidence: text mining, prediction, high-throughput screens or automatic expansion of pathway diagrams; not curated as such by hand
Identifier: Q9HC98
Protein name: Serine/threonine-protein kinase Nek6

Text-mined or predicted regulation:
- CSNK1A1 (Casein kinase I isoform alpha) acts on NEK6 [NetworKIN; PMID 17570479]
- PLK1 (Serine/threonine-protein kinase PLK1) acts on NEK6 [Sparser; PMID 33280275]
- Transcription factors without a cited paper, each regulates transcription of NEK6: ADNP, ASCL1, ATF2, ATF3, BCL6, BHLHE22, BHLHE40, CREM, ELF1, EPAS1, ETV1, FLI1, FOSL1, FOSL2, FOXM1, FOXO1, GFI1B, GTF2B, HSF1, IRF4, KLF5, KLF6, KLF9, LYL1, MAZ, MEIS1, MYCN, MYOD1, NFATC1, NFE2, NFIC, NR1H2, NR3C1, NR4A1, PAX6, PBX2, PBX3, PGR, PPARG, RBPJ, RUNX3, SMAD3, SREBF2, STAT5A, TBX21, TCF3, TERF1, TFAP4, VDR, ZBTB7A, ZEB1, ZHX1, ZKSCAN1, ZNF175, ZNF197, ZNF207, ZNF263, ZNF92 [ReMap, DoRothEA confidence D]; BATF [ENCODE-distal, ENCODE-proximal, HOCOMOCO, ReMap, DoRothEA confidence C]; BCL11A, GABPA, JUN, JUNB, JUND, MAX, MYC, PAX5, POU2F2, RXRA, SP1, TCF12, YY1 [ENCODE-distal, ReMap, DoRothEA confidence D]; BCL3 [ENCODE-proximal]; CCNT2, CEBPB, CHD2, E2F6, EP300, GATA1, HDAC2, HEY1, MAFK, RAD21, REST, SMC3, TBP, USF1 [ENCODE-distal]; CEBPA, ETS1, HNF4A, MITF [PAZAR, ReMap, DoRothEA confidence B]; CTCF, EGR1, FOS, FOXA1, GATA3, SOX2, TFAP2C [PAZAR, DoRothEA confidence D]; EBF1 [ENCODE-distal, ENCODE-proximal, ReMap, DoRothEA confidence D]; ERG, NFKB2, NR2F1 [HOCOMOCO, ReMap, DoRothEA confidence C]; GATA2 [ENCODE-distal, PAZAR, DoRothEA confidence D]; IKZF1, RELB, RUNX1, STAT3, TEAD4 [ARACNe-GTEx, ReMap, DoRothEA confidence C]; MEF2A [ENCODE-distal, ENCODE-proximal, HOCOMOCO, JASPAR, ReMap, DoRothEA confidence C]; MEF2C [ENCODE-distal, HOCOMOCO, JASPAR, ReMap, DoRothEA confidence C]; NFKB1, SPI1 [ARACNe-GTEx, ENCODE-distal, ReMap, DoRothEA confidence C]; RELA [JASPAR, ReMap, DoRothEA confidence C]; STAT1 [ARACNe-GTEx, PAZAR, ReMap, DoRothEA confidence B]; TAL1 [ENCODE-distal, PAZAR, ReMap, DoRothEA confidence B]
- Phosphorylation at Ser198 by NEK9 [PhosphoNetworks]
- Phosphorylation at Ser206 by PLK1 [Sparser; PMID 33280275]; CSNK1A1 [KEA; PMID 17570479]